# Steroid biosynthesis - Mauremys reevesii (Reeves's turtle)
KEGG pathway mrv00100
Organism: Mauremys reevesii (Reeves's turtle) (Eukaryotes > Animals > Reptiles > Testudines)
Genes are placed on KEGG's reference pathway by orthology. The organism may not use every step.
Class: Metabolism > Lipid metabolism

Cholesterol biosynthesis, FPP => cholesterol (module M00101, complete in this genome)
Step 1: trans,trans-Farnesyl diphosphate => Presqualene diphosphate. 2 trans,trans-Farnesyl diphosphate <=> Diphosphate + Presqualene diphosphate (R00702, EC 2.5.1.21). Catalysed by farnesyl-diphosphate farnesyltransferase: 120401035.
Step 2: Presqualene diphosphate => Squalene. Presqualene diphosphate + NADPH + H+ <=> Diphosphate + Squalene + NADP+ (R02872, EC 2.5.1.21). Catalysed by farnesyl-diphosphate farnesyltransferase: 120401035.
Step 3: Squalene => (S)-2,3-Epoxysqualene. Squalene + Oxygen + [Reduced NADPH---hemoprotein reductase] <=> (S)-2,3-Epoxysqualene + [Oxidized NADPH---hemoprotein reductase] + H2O (R02874, EC 1.14.14.17). Catalysed by squalene monooxygenase: SQLE (120399202).
Step 4: (S)-2,3-Epoxysqualene <=> Lanosterol (R03199, EC 5.4.99.7). Catalysed by lanosterol synthase: 120374980.
Step 5: Lanosterol => 4,4-Dimethyl-5alpha-cholesta-8,14,24-trien-3beta-ol. Lanosterol + 3 [Reduced NADPH---hemoprotein reductase] + 3 Oxygen <=> 4,4-Dimethyl-5alpha-cholesta-8,14,24-trien-3beta-ol + Formate + 3 [Oxidized NADPH---hemoprotein reductase] + 4 H2O (R05640, EC 1.14.14.154). Catalysed by sterol 14alpha-demethylase: 120398753.
Step 6: 4,4-Dimethyl-5alpha-cholesta-8,14,24-trien-3beta-ol => 14-Demethyllanosterol. 14-Demethyllanosterol + NADP+ <=> 4,4-Dimethyl-5alpha-cholesta-8,14,24-trien-3beta-ol + NADPH + H+ (R05639, EC 1.3.1.70). Catalysed by Delta14-sterol reductase: TM7SF2 (120368979); Delta14-sterol reductase (lamin-B receptor): LBR (120400986).
Step 7: 14-Demethyllanosterol => 4alpha-Methylzymosterol-4-carboxylate. 14-Demethyllanosterol + 6 Ferrocytochrome b5 + 3 Oxygen + 6 H+ <=> 4alpha-Methylzymosterol-4-carboxylate + 6 Ferricytochrome b5 + 4 H2O (R07509, EC 1.14.18.9). Catalysed by methylsterol monooxygenase: MSMO1 (120407203).
Step 8: 4alpha-Methylzymosterol-4-carboxylate => 3-Keto-4-methylzymosterol. 4alpha-Methylzymosterol-4-carboxylate + NADP+ <=> 3-Keto-4-methylzymosterol + NADPH + H+ + CO2 (R07494, EC 1.1.1.170). Catalysed by sterol-4alpha-carboxylate 3-dehydrogenase (decarboxylating): NSDHL (120372126).
Step 9: 3-Keto-4-methylzymosterol => 4alpha-Methylzymosterol. 3-Keto-4-methylzymosterol + NADPH + H+ <=> 4alpha-Methylzymosterol + NADP+ (R07495, EC 1.1.1.270). Catalysed by 17beta-estradiol 17-dehydrogenase / 3beta-hydroxysteroid 3-dehydrogenase: HSD17B7 (120370584).
Step 10: 4alpha-Methylzymosterol => 4alpha-Carboxy-5alpha-cholesta-8,24-dien-3beta-ol. 4alpha-Methylzymosterol + 6 Ferrocytochrome b5 + 3 Oxygen + 6 H+ <=> 4alpha-Carboxy-5alpha-cholesta-8,24-dien-3beta-ol + 6 Ferricytochrome b5 + 4 H2O (R12403, EC 1.14.18.9). Catalysed by methylsterol monooxygenase: MSMO1.
Step 11: 4alpha-Carboxy-5alpha-cholesta-8,24-dien-3beta-ol => Zymosterone. 4alpha-Carboxy-5alpha-cholesta-8,24-dien-3beta-ol + NADP+ <=> Zymosterone + NADPH + H+ + CO2 (R12404, EC 1.1.1.170). Catalysed by sterol-4alpha-carboxylate 3-dehydrogenase (decarboxylating): NSDHL.
Step 12: Zymosterone => Zymosterol. Zymosterone + NADPH + H+ <=> Zymosterol + NADP+ (R12405, EC 1.1.1.270). Catalysed by 17beta-estradiol 17-dehydrogenase / 3beta-hydroxysteroid 3-dehydrogenase: HSD17B7.
Step 13: Zymosterol <=> 5alpha-Cholest-8-en-3beta-ol. Zymosterol + NADPH + H+ <=> 5alpha-Cholest-8-en-3beta-ol + NADP+ (R07498, EC 1.3.1.72). Catalysed by Delta24-sterol reductase: DHCR24 (120370794).
Step 14: 5alpha-Cholest-8-en-3beta-ol => Lathosterol. Lathosterol <=> 5alpha-Cholest-8-en-3beta-ol (R03353, EC 5.3.3.5). Catalysed by cholestenol Delta-isomerase: EBP (120388555).
Step 15: Lathosterol => 7-Dehydrocholesterol. Lathosterol + 2 Ferrocytochrome b5 + Oxygen + 2 H+ <=> 7-Dehydrocholesterol + 2 Ferricytochrome b5 + 2 H2O (R07215, EC 1.14.19.20). Catalysed by Delta7-sterol 5-desaturase: SC5D (120375850).
Step 16: 7-Dehydrocholesterol => Cholesterol. Cholesterol + NAD+ <=> 7-Dehydrocholesterol + NADH + H+ (R01451, EC 1.3.1.21). Catalysed by 7-dehydrocholesterol reductase: DHCR7 (120405135). Alternatively: Cholesterol + NADP+ <=> 7-Dehydrocholesterol + NADPH + H+ (R01456, EC 1.3.1.21). Catalysed by 7-dehydrocholesterol reductase: DHCR7.

Cholecalciferol biosynthesis (module M00103, complete in this genome)
Step 1: 7-Dehydrocholesterol => Vitamin D3. 7-Dehydrocholesterol + hn <=> Vitamin D3 (R03311). Non-enzymatic.
Step 2: Vitamin D3 => Calcidiol. Calcidiol + [Oxidized NADPH---hemoprotein reductase] + H2O <=> Vitamin D3 + [Reduced NADPH---hemoprotein reductase] + Oxygen (R03611, EC 1.14.14.24). Catalysed by vitamin D 25-hydroxylase: 120403720.
Step 3: Calcidiol => Calcitriol. Calcidiol + 2 Reduced adrenal ferredoxin + 2 H+ + Oxygen <=> Calcitriol + Oxidized adrenal ferredoxin + H2O (R03610, EC 1.14.15.18). Catalysed by calcidiol 1-monooxygenase (25-hydroxyvitamin D3 1alpha-hydroxylase): LOC120391239 (120391239).

Further reactions
- Obtusifoliol => 4alpha-Methyl-5alpha-ergosta-8,14,24(28)-trien-3beta-ol. Obtusifoliol + 3 [Reduced NADPH---hemoprotein reductase] + 3 Oxygen <=> 4alpha-Methyl-5alpha-ergosta-8,14,24(28)-trien-3beta-ol + Formate + 3 [Oxidized NADPH---hemoprotein reductase] + 4 H2O (R05731, EC 1.14.14.154). Catalysed by sterol 14alpha-demethylase: 120398753.
- 4alpha-Methyl-5alpha-ergosta-8,14,24(28)-trien-3beta-ol => 4alpha-Methylfecosterol. 4alpha-Methyl-5alpha-ergosta-8,14,24(28)-trien-3beta-ol + NADPH + H+ <=> 4alpha-Methylfecosterol + NADP+ (R07483, EC 1.3.1.70). Catalysed by Delta14-sterol reductase: TM7SF2.
- 4alpha-Methylfecosterol <=> 24-Methylenelophenol (R07484, EC 5.3.3.5). Catalysed by cholestenol Delta-isomerase: EBP.
- Delta7-Avenasterol => 5-Dehydroavenasterol. Delta7-Avenasterol + 2 Ferrocytochrome b5 + Oxygen + 2 H+ <=> 5-Dehydroavenasterol + 2 Ferricytochrome b5 + 2 H2O (R07486, EC 1.14.19.20). Catalysed by Delta7-sterol 5-desaturase: SC5D.
- 5-Dehydroavenasterol <=> Isofucosterol (R07487, EC 1.3.1.21). Catalysed by 7-dehydrocholesterol reductase: DHCR7.
- Isofucosterol => beta-Sitosterol. Isofucosterol + NADPH + H+ <=> beta-Sitosterol + NADP+ (R07488, EC 1.3.1.-). Catalysed by Delta24-sterol reductase: DHCR24.
- Episterol => 5-Dehydroepisterol. Episterol + 2 Ferrocytochrome b5 + Oxygen + 2 H+ <=> 5-Dehydroepisterol + 2 Ferricytochrome b5 + 2 H2O (R07491, EC 1.14.19.20). Catalysed by Delta7-sterol 5-desaturase: SC5D.
- 5-Dehydroepisterol <=> 24-Methylenecholesterol (R07492, EC 1.3.1.21). Catalysed by 7-dehydrocholesterol reductase: DHCR7.
- 24-Methylenecholesterol => Campesterol. 24-Methylenecholesterol + NADPH + H+ <=> Campesterol + NADP+ (R07493, EC 1.3.1.-). Catalysed by Delta24-sterol reductase: DHCR24.
- Episterol => 5,7,24(28)-Ergostatrienol. Episterol + 2 Ferrocytochrome b5 + Oxygen + 2 H+ <=> 5,7,24(28)-Ergostatrienol + 2 Ferricytochrome b5 + 2 H2O (R07505). Catalysed by Delta7-sterol 5-desaturase: SC5D.
- 24-Methylenecholesterol => 24-epi-Campesterol. 24-Methylenecholesterol + NADPH + H+ <=> 24-epi-Campesterol + NADP+ (R11096, EC 1.3.1.-). Catalysed by Delta24-sterol reductase: DHCR24.
- Lanosterol <=> 24,25-Dihydrolanosterol. Lanosterol + NADPH + H+ <=> 24,25-Dihydrolanosterol + NADP+ (R03689, EC 1.3.1.72). Catalysed by Delta24-sterol reductase: DHCR24.
- Lanosterol => 4,4-Dimethyl-5alpha-cholesta-8,14,24-trien-3beta-ol. Lanosterol + 6 Reduced ferredoxin + 6 H+ + 3 Oxygen <=> 4,4-Dimethyl-5alpha-cholesta-8,14,24-trien-3beta-ol + Formate + 6 Oxidized ferredoxin + 4 H2O (R12323, EC 1.14.15.36). Catalysed by sterol 14alpha-demethylase: 120398753.
- 14-Demethyllanosterol <=> 4,4-Dimethyl-5alpha-cholesta-8-en-3beta-ol. 14-Demethyllanosterol + NADPH + H+ <=> 4,4-Dimethyl-5alpha-cholesta-8-en-3beta-ol + NADP+ (R07499, EC 1.3.1.72). Catalysed by Delta24-sterol reductase: DHCR24.
- Zymosterol <=> 5alpha-Cholesta-7,24-dien-3beta-ol (R04804, EC 5.3.3.5). Catalysed by cholestenol Delta-isomerase: EBP.
- 7-Dehydrodesmosterol <=> 7-Dehydrocholesterol. 7-Dehydrodesmosterol + NADPH + H+ <=> 7-Dehydrocholesterol + NADP+ (R07507, EC 1.3.1.72). Catalysed by Delta24-sterol reductase: DHCR24.
- Lathosterol <=> 5alpha-Cholesta-7,24-dien-3beta-ol. Lathosterol + NADP+ <=> 5alpha-Cholesta-7,24-dien-3beta-ol + NADPH + H+ (R05703, EC 1.3.1.72). Catalysed by Delta24-sterol reductase: DHCR24.
- Cholesterol <=> Desmosterol. Cholesterol + NADP+ <=> Desmosterol + H+ + NADPH (R01457, EC 1.3.1.72). Catalysed by Delta24-sterol reductase: DHCR24.
- Cholesterol <=> Cholesterol ester. Acyl-CoA + Cholesterol <=> CoA + Cholesterol ester (R01461, EC 2.3.1.26). Catalysed by sterol O-acyltransferase: SOAT1 (120370550), SOAT2 (120391259).
- Cholesterol ester => Cholesterol. Cholesterol ester + H2O <=> Cholesterol + Fatty acid (R01462, EC 3.1.1.13). Catalysed by lysosomal acid lipase/cholesteryl ester hydrolase: LOC120368647 (120368647), LOC120369024 (120369024), LIPA (120369252), LOC120409431 (120409431); bile salt-stimulated lipase: CEL (120386790).
- Calcidiol => Secalciferol. Calcidiol + 2 Reduced adrenal ferredoxin + 2 H+ + Oxygen <=> Secalciferol + 2 Oxidized adrenal ferredoxin + H2O (R09516, EC 1.14.15.16). Catalysed by vitamin D3 24-hydroxylase: 120379784.
- Calcitriol => Calcitetrol. Calcitriol + 2 Reduced adrenal ferredoxin + 2 H+ + Oxygen <=> Calcitetrol + 2 Oxidized adrenal ferredoxin + H2O (R09515, EC 1.14.15.16). Catalysed by vitamin D3 24-hydroxylase: 120379784.

Modules complete in this genome
- Cholecalciferol biosynthesis (M00103)
- Cholesterol biosynthesis, FPP => cholesterol (M00101)
